Organism: Streptobacillus moniliformis DSM 12112, genome GCF_000024565.1 (Fusobacteriota); 4 of 8 orthologous groups of one pathway present.

- PlsC, 1-acyl-sn-glycerol-3-phosphate acyltransferase (COG0204; EC 2.3.1.51): SMON_RS07380 (WP_012859427.1, 829 aa), SMON_RS07385 (WP_012859428.1, 826 aa)
- CdsA, CDP-diglyceride synthetase (COG0575; EC 2.7.7.41): SMON_RS03045 (WP_012858622.1, 306 aa)
- Cls, Phosphatidylserine/phosphatidylglycerophosphate/cardiolipin synthase (COG1502; EC 2.7.8.8): SMON_RS07180 (WP_012859394.1, 517 aa)
- PgsA, Phosphatidylglycerophosphate synthase (COG0558; EC 2.7.8.5): SMON_RS02025 (WP_012858438.1, 189 aa)
Not found in this genome: PlsB (COG2937), Psd (COG0688), PgpA (COG1267), PgpB (COG0671)

Pathway or system: Phospholipid biosynthesis.
